Organism: Salvia bowleyana
Source: MapMan bin assignment (PLAZA 5.0)

Genes assigned to this bin (2):
- SalBow1G8581
- SalBow8G0814

MapMan bin: Cellular respiration > glycolysis > cytosolic glycolysis > phosphofructokinase activities > pyrophosphate-dependent phosphofructokinase
Identifier: 2.1.1.1.2
Parent bin: Cellular respiration > glycolysis > cytosolic glycolysis > phosphofructokinase activities
